Organism: Spirodela polyrhiza
Source: MapMan bin assignment (MapMan store resource 545)

Genes assigned to this bin (1):
- yp_004769682.1

MapMan bin: Photosynthesis > photophosphorylation > chlororespiration > NADH dehydrogenase-like (NDH) complex > membrane subcomplex M > component NdhG
Identifier: 1.1.8.1.1.7
Parent bin: Photosynthesis > photophosphorylation > chlororespiration > NADH dehydrogenase-like (NDH) complex > membrane subcomplex M
